Biosynthesis of unsaturated fatty acids - Rhizobium bangladeshense
KEGG pathway rban01040
Organism: Rhizobium bangladeshense (Prokaryotes > Bacteria > Alphaproteobacteria > Rhizobium)
Genes are placed on KEGG's reference pathway by orthology. The organism may not use every step.
Only part of this genome's gene assignments is listed here.
Class: Metabolism > Lipid metabolism

## Reactions
- Palmitoyl-CoA => Hexadecanoic acid. Palmitoyl-CoA + H2O <=> CoA + Hexadecanoic acid (R01274, EC 3.1.2.2, 3.1.2.20, 3.1.2.-). Catalysed by acyl-CoA thioesterase I: J2J98_20030; acyl-CoA thioesterase II: tesB (J2J98_20215); acyl-CoA thioesterase: J2J98_12800.
